Organism: Lutibacter oceani. Proteins placed by automatic annotation (unreviewed entries).

Sub-pathway: adenosylcobalamin from cob(II)yrinate a,c-diamide
Step 2 of 7: corrinoid adenosyltransferase (EC 2.5.1.17). Genes: BX611_1164 (A0A3D9RP02)
  2 cob(II)alamin + reduced [electron-transfer flavoprotein] + 2 ATP = 2 adenosylcob(III)alamin + 2 triphosphate + oxidized [electron-transfer flavoprotein] + 3 H(+) [RHEA:28671]
  2 cob(II)yrinate a,c diamide + reduced [electron-transfer flavoprotein] + 2 ATP = 2 adenosylcob(III)yrinate a,c-diamide + 2 triphosphate + oxidized [electron-transfer flavoprotein] + 3 H(+) [RHEA:11528]

Pathway: adenosylcobalamin biosynthesis (cofactor biosynthesis) in Lutibacter oceani.
